Glyoxylate cycle in Citrobacter rodentium ICC168

Class: Carbohydrate metabolism. Proteins placed by automatic annotation (unreviewed entries).

Sub-pathway: (S)-malate from isocitrate
Step 2 of 2: malate synthase (EC 2.3.3.9). Genes: aceB (ROD_37431, D2TSQ7)
  glyoxylate + acetyl-CoA + H2O = (S)-malate + CoA + H(+) [RHEA:18181]
